# Histidine metabolism - Rhododendron vialii
KEGG pathway rvl00340
Organism: Rhododendron vialii (Eukaryotes > Plants > Eudicots > Heath family)
Derived from the reference map by orthology, which does not show that the pathway is active here.
Class: Metabolism > Amino acid metabolism

[Histidine biosynthesis, PRPP => histidine (module M00026, complete in this genome)]
Step 1: 5-Phospho-alpha-D-ribose 1-diphosphate <=> 1-(5-Phospho-D-ribosyl)-ATP. 1-(5-Phospho-D-ribosyl)-ATP + Diphosphate <=> ATP + 5-Phospho-alpha-D-ribose 1-diphosphate (R01071, EC 2.4.2.17). Catalysed by ATP phosphoribosyltransferase: 131306432.
Step 2: 1-(5-Phospho-D-ribosyl)-ATP => Phosphoribosyl-AMP. 1-(5-Phospho-D-ribosyl)-ATP + H2O <=> Phosphoribosyl-AMP + Diphosphate (R04035, EC 3.6.1.31). Catalysed by phosphoribosyl-AMP cyclohydrolase / phosphoribosyl-ATP pyrophosphohydrolase: 131298430, 131307959.
Step 3: Phosphoribosyl-AMP => 5-(5-Phospho-D-ribosylaminoformimino)-1-(5-phosphoribosyl)-imidazole-4-carboxamide. Phosphoribosyl-AMP + H2O <=> 5-(5-Phospho-D-ribosylaminoformimino)-1-(5-phosphoribosyl)-imidazole-4-carboxamide (R04037, EC 3.5.4.19). Catalysed by phosphoribosyl-AMP cyclohydrolase / phosphoribosyl-ATP pyrophosphohydrolase: 131298430, 131307959.
Step 4: 5-(5-Phospho-D-ribosylaminoformimino)-1-(5-phosphoribosyl)-imidazole-4-carboxamide <=> N-(5'-Phospho-D-1'-ribulosylformimino)-5-amino-1-(5''-phospho-D-ribosyl)-4-imidazolecarboxamide (R04640, EC 5.3.1.16). Catalysed by phosphoribosylformimino-5-aminoimidazole carboxamide ribotide isomerase: 131306427, 131334462.
Step 5: N-(5'-Phospho-D-1'-ribulosylformimino)-5-amino-1-(5''-phospho-D-ribosyl)-4-imidazolecarboxamide => D-erythro-1-(Imidazol-4-yl)glycerol 3-phosphate. N-(5'-Phospho-D-1'-ribulosylformimino)-5-amino-1-(5''-phospho-D-ribosyl)-4-imidazolecarboxamide + L-Glutamine <=> D-erythro-1-(Imidazol-4-yl)glycerol 3-phosphate + 1-(5'-Phosphoribosyl)-5-amino-4-imidazolecarboxamide + L-Glutamate (R04558, EC 4.3.2.10). Catalysed by imidazole glycerol-phosphate synthase: 131329401.
Step 6: D-erythro-1-(Imidazol-4-yl)glycerol 3-phosphate => 3-(Imidazol-4-yl)-2-oxopropyl phosphate. D-erythro-1-(Imidazol-4-yl)glycerol 3-phosphate <=> 3-(Imidazol-4-yl)-2-oxopropyl phosphate + H2O (R03457, EC 4.2.1.19). Catalysed by imidazoleglycerol-phosphate dehydratase: 131310284.
Step 7: 3-(Imidazol-4-yl)-2-oxopropyl phosphate <=> L-Histidinol phosphate. L-Histidinol phosphate + 2-Oxoglutarate <=> 3-(Imidazol-4-yl)-2-oxopropyl phosphate + L-Glutamate (R03243, EC 2.6.1.9). Catalysed by histidinol-phosphate aminotransferase: 131301293.
Step 8: L-Histidinol phosphate => L-Histidinol. L-Histidinol phosphate + H2O <=> L-Histidinol + Orthophosphate (R03013, EC 3.1.3.15). Catalysed by inositol-phosphate phosphatase / L-galactose 1-phosphate phosphatase / histidinol-phosphatase: 131307958, 131325178.
Step 9: L-Histidinol => L-Histidinal. L-Histidinol + NAD+ <=> L-Histidinal + NADH + H+ (R03012, EC 1.1.1.23). Catalysed by histidinol dehydrogenase: 131334833.
Step 10: L-Histidinal => L-Histidine. L-Histidinal + H2O + NAD+ <=> L-Histidine + NADH + H+ (R01163, EC 1.1.1.23). Catalysed by histidinol dehydrogenase: 131334833.

[Further reactions]
  L-Glutamate + L-Cysteine => gamma-L-Glutamyl-L-cysteine. ATP + L-Glutamate + L-Cysteine <=> ADP + Orthophosphate + gamma-L-Glutamyl-L-cysteine (R00894, EC 6.3.2.2). Catalysed by glutamate---cysteine ligase: 131315641, 131315642.
  Imidazole-4-acetaldehyde => Imidazole-4-acetate. Imidazole-4-acetaldehyde + NAD+ + H2O <=> Imidazole-4-acetate + NADH + H+ (R04065, EC 1.2.1.3). Catalysed by aldehyde dehydrogenase (NAD+): 131298120, 131298406, 131303574, 131307290, 131310286, 131314598, 131324628; aldehyde dehydrogenase family 7 member A1: 131311412.
  Carnosine => beta-Alanyl-N(pi)-methyl-L-histidine. S-Adenosyl-L-methionine + Carnosine <=> S-Adenosyl-L-homocysteine + beta-Alanyl-N(pi)-methyl-L-histidine (R02144, EC 2.1.1.22). Catalysed by carnosine N-methyltransferase: 131311867.

[Modules complete in this genome]
  Histidine biosynthesis, PRPP => histidine (M00026)
